Nitrogen metabolism - Aerococcus viridans
KEGG pathway avs00910
Organism: Aerococcus viridans (Prokaryotes > Bacteria > Bacilli > Aerococcus)
The steps and any description are KEGG's general ones. This genome's genes are matched to them by orthology.
Class: Metabolism > Energy metabolism

[Reactions]
- Ammonia => L-Glutamine. ATP + L-Glutamate + Ammonia <=> ADP + Orthophosphate + L-Glutamine (R00253, EC 6.3.1.2). Catalysed by glutamine synthetase: AWM76_08260.
- L-Glutamate <=> Ammonia. L-Glutamate + NADP+ + H2O <=> 2-Oxoglutarate + Ammonia + NADPH + H+ (R00248, EC 1.4.1.4). Catalysed by glutamate dehydrogenase (NADP+): AWM76_05290.
- CO2 => HCO3-. HCO3- + H+ <=> CO2 + H2O (R10092, EC 4.2.1.1). Catalysed by carbonic anhydrase: AWM76_01730.
